Organism: Rattus norvegicus (translated from human by orthology)
Evidence: text mining, prediction, high-throughput screens or automatic expansion of pathway diagrams; not curated as such by hand

Text-mined or predicted regulation:
Transcription factors without a cited paper, each regulates transcription of [this gene product]: A0A8I5ZMQ8 [ARACNe-GTEx, PAZAR, DoRothEA confidence D]; A6HC66, A6IHU9, E2f4, Egr1, Esr1, Ets1, Fos, Foxa1, Foxp1, Gata3, Hnf4a, Mitf, Tfap2c, Tp53 [PAZAR, DoRothEA confidence D]

Target: Herpud2
Identifier: Q66HH4
Protein name: Homocysteine-responsive endoplasmic reticulum-resident ubiquitin-like domain member 2 protein